MapMan bin: Protein biosynthesis > ribosome biogenesis > large ribosomal subunit (LSU) > LSU proteome > component RPL24
Species: Helianthus annuus
Database: MapMan bin assignment (PLAZA 5.0)
Identifier: 17.1.2.1.25
Parent bin: Protein biosynthesis > ribosome biogenesis > large ribosomal subunit (LSU) > LSU proteome

Genes assigned to this bin (2):
- HanXRQChr10g0318391
- HanXRQChr12g0355081
